L-histidine biosynthesis in Vibrio maritimus

Class: Amino-acid biosynthesis. Proteins placed by automatic annotation (unreviewed entries).

Sub-pathway: L-histidine from 5-phospho-alpha-D-ribose 1-diphosphate
Step 1 of 9: ATP phosphoribosyltransferase (EC 2.4.2.17). Genes: JCM19235_1814 (A0A090S5F0), JCM19235_1813 (A0A090SRN1), hisG (JCM19240_3863, A0A090U1L7)
  1-(5-phospho-beta-D-ribosyl)-ATP + diphosphate = 5-phospho-alpha-D-ribose 1-diphosphate + ATP [RHEA:18473]
Step 2 of 9: phosphoribosyl-ATP diphosphatase (EC 3.6.1.31). Genes: hisE (JCM19240_3871, A0A090TAB2)
  1-(5-phospho-beta-D-ribosyl)-ATP + H2O = 1-(5-phospho-beta-D-ribosyl)-5'-AMP + diphosphate + H(+) [RHEA:22828]
Step 3 of 9: phosphoribosyl-AMP cyclohydrolase (EC 3.5.4.19); phosphoribosyl-ATP diphosphatase (EC 3.6.1.31). Genes: hisI (JCM19235_1822, A0A090S397)
  1-(5-phospho-beta-D-ribosyl)-5'-AMP + H2O = 1-(5-phospho-beta-D-ribosyl)-5-[(5-phospho-beta-D-ribosylamino)methylideneamino]imidazole-4-carboxamide [RHEA:20049]
  1-(5-phospho-beta-D-ribosyl)-ATP + H2O = 1-(5-phospho-beta-D-ribosyl)-5'-AMP + diphosphate + H(+) [RHEA:22828]
Step 4 of 9: 1-(5-phosphoribosyl)-5-[(5-phosphoribosylamino)methylideneamino]imidazole-4-carboxamide isomerase (EC 5.3.1.16). Genes: hisA (JCM19235_1820, A0A090S693), hisA (JCM19240_3869, A0A090TC71)
  1-(5-phospho-beta-D-ribosyl)-5-[(5-phospho-beta-D-ribosylamino)methylideneamino]imidazole-4-carboxamide = 5-[(5-phospho-1-deoxy-D-ribulos-1-ylimino)methylamino]-1-(5-phospho-beta-D-ribosyl)imidazole-4-carboxamide [RHEA:15469]
Step 5 of 9: imidazole glycerol-phosphate synthase (EC 4.3.2.10). Genes: hisF (JCM19235_1821, A0A090S2T1), hisF (JCM19240_3870, A0A090TDP6)
  5-[(5-phospho-1-deoxy-D-ribulos-1-ylimino)methylamino]-1-(5-phospho-beta-D-ribosyl)imidazole-4-carboxamide + L-glutamine = D-erythro-1-(imidazol-4-yl)glycerol 3-phosphate + 5-amino-1-(5-phospho-beta-D-ribosyl)imidazole-4-carboxamide + L-glutamate + H(+) [RHEA:24793]
Step 5 of 9: imidazole glycerol-phosphate synthase (EC 4.3.2.10); glutaminase (EC 3.5.1.2). Genes: JCM19235_1819 (A0A090S5F2), JCM19235_1818 (A0A090SRN5), hisH (JCM19240_3868, A0A090U1M4)
  5-[(5-phospho-1-deoxy-D-ribulos-1-ylimino)methylamino]-1-(5-phospho-beta-D-ribosyl)imidazole-4-carboxamide + L-glutamine = D-erythro-1-(imidazol-4-yl)glycerol 3-phosphate + 5-amino-1-(5-phospho-beta-D-ribosyl)imidazole-4-carboxamide + L-glutamate + H(+) [RHEA:24793]
  L-glutamine + H2O = L-glutamate + NH4(+) [RHEA:15889]
Step 6 of 9: imidazoleglycerol-phosphate dehydratase (EC 4.2.1.19); histidinol-phosphatase (EC 3.1.3.15). Genes: hisB (JCM19235_1817, A0A090S394), hisB (JCM19240_3867, A0A090TAE9)
  D-erythro-1-(imidazol-4-yl)glycerol 3-phosphate = 3-(imidazol-4-yl)-2-oxopropyl phosphate + H2O [RHEA:11040]
  L-histidinol phosphate + H2O = L-histidinol + phosphate [RHEA:14465]
Step 7 of 9: histidinol-phosphate transaminase (EC 2.6.1.9). Genes: hisC (JCM19235_6249, A0A090RQY9), hisC (JCM19235_1816, A0A090S2S8)
  L-histidinol phosphate + 2-oxoglutarate = 3-(imidazol-4-yl)-2-oxopropyl phosphate + L-glutamate [RHEA:23744]
Step 8 of 9: histidinol-phosphatase (EC 3.1.3.15). Genes: JCM19240_5684 (A0A090SZ73)
  L-histidinol phosphate + H2O = L-histidinol + phosphate [RHEA:14465]
Step 9 of 9: histidinol dehydrogenase (EC 1.1.1.23). Genes: hisD (JCM19235_1815, A0A090S689), hisD (JCM19240_3864, A0A090TC65)
  L-histidinol + 2 NAD(+) + H2O = L-histidine + 2 NADH + 3 H(+) [RHEA:20641]
